MapMan bin: Lipid metabolism > sphingolipid biosynthesis > ceramide glucosyltransferase (GCS)
Species: Amborella trichopoda
Database: MapMan bin assignment (PLAZA 5.0)
Identifier: 5.4.12
Parent bin: Lipid metabolism > sphingolipid biosynthesis

Genes assigned to this bin (1):
- ATR0681G291
